Organism: Lotus japonicus
Source: MapMan bin assignment (MapMan store resource 543)

Genes assigned to this bin (1):
- lotjagi4g1v0028000

MapMan bin: Cell division > DNA replication > elongation > DNA polymerase delta complex > component POLD4
Identifier: 13.1.3.2.4
Parent bin: Cell division > DNA replication > elongation > DNA polymerase delta complex
